Organism: Chryseobacterium koreense CCUG 49689. Proteins placed by automatic annotation (unreviewed entries).

Sub-pathway: pyridoxine 5'-phosphate from D-erythrose 4-phosphate
Step 3 of 5: phosphoserine transaminase (EC 2.6.1.52). Genes: serC (ACM44_09405, A0A0J7IXW4)
  4-(phosphooxy)-L-threonine + 2-oxoglutarate = (R)-3-hydroxy-2-oxo-4-phosphooxybutanoate + L-glutamate [RHEA:16573]
  O-phospho-L-serine + 2-oxoglutarate = 3-phosphooxypyruvate + L-glutamate [RHEA:14329]
Step 5 of 5: pyridoxine 5'-phosphate synthase (EC 2.6.99.2). Genes: pdxJ (ACM44_01425, A0A0J7J310)
  3-amino-2-oxopropyl phosphate + 1-deoxy-D-xylulose 5-phosphate = pyridoxine 5'-phosphate + phosphate + 2 H2O + H(+) [RHEA:15265]

Pathway: pyridoxine 5'-phosphate biosynthesis (cofactor biosynthesis) in Chryseobacterium koreense CCUG 49689.
